Organism: Cytospora chrysosperma. Proteins placed by automatic annotation (unreviewed entries).

Other members. Genes: VSDG_01453 (A0A423WJ33)

Pathway: glycerol degradation via glycerol kinase pathway (polyol metabolism) in Cytospora chrysosperma.
